# Medtr3g116070 targets

Organism: Medicago truncatula
Source: PlantRegMap
Method: promoter motif matches that lie in conserved elements or pass the FunTFBS conservation filter

Targets with a functional binding site (FunTFBS) (25):
Medtr2g072180, Medtr8g094980, Medtr7g028940, Medtr7g074100, Medtr6g034335, Medtr3g053620, Medtr8g068440, Medtr7g105810, Medtr4g071120, Medtr3g074830, Medtr8g469630, Medtr2g011730, Medtr5g018850, Medtr8g466040, Medtr7g056417, Medtr4g124000, Medtr3g467210, Medtr0050s0240, Medtr4g131690, Medtr2g023910, Medtr4g036950, Medtr1g044135, Medtr6g015450, Medtr7g028468, Medtr3g435150

Targets with a motif in a conserved element (134):
Medtr0004s0650, Medtr0045s0160, Medtr0082s0230, Medtr0082s0280, Medtr0082s0290, Medtr0262s0050, Medtr1g011630, Medtr1g016760, Medtr1g018910, Medtr1g022375, Medtr1g034390, Medtr1g050512, Medtr1g053835, Medtr1g054855, Medtr1g055200, Medtr1g076500, Medtr1g090707, Medtr1g093990, Medtr1g100335, Medtr1g100395, Medtr1g107400, Medtr1g107405, Medtr1g107410, Medtr1g109570, Medtr1g112250,
Medtr1g115370, Medtr2g005740, Medtr2g007540, Medtr2g011350, Medtr2g018020, Medtr2g024010, Medtr2g024030, Medtr2g043230, Medtr2g047848, Medtr2g066120, Medtr2g080030, Medtr2g086790, Medtr2g087740, Medtr2g090185, Medtr2g090735, Medtr2g100250, Medtr2g102080, Medtr2g104410, Medtr2g437500, Medtr2g461270, Medtr3g013440, Medtr3g029630, Medtr3g034410, Medtr3g070180, Medtr3g073550,
Medtr3g074860, Medtr3g075230, Medtr3g077120, Medtr3g082080, Medtr3g090760, Medtr3g095040, Medtr3g096525, Medtr3g097240, Medtr3g106850, Medtr3g107800, Medtr3g109420, Medtr3g113210, Medtr3g115220, Medtr3g438040, Medtr4g007550, Medtr4g015360, Medtr4g015600, Medtr4g036090, Medtr4g037305, Medtr4g045767, Medtr4g048040, Medtr4g050762, Medtr4g061650, Medtr4g064150, Medtr4g072650,
Medtr4g075510, Medtr4g076265, Medtr4g077475, Medtr4g079210, Medtr4g089115, Medtr4g094872, Medtr4g113600, Medtr4g119860, Medtr4g123543, Medtr4g129780, Medtr4g133615, Medtr4g133730, Medtr4g134190, Medtr5g008210, Medtr5g010890, Medtr5g020080, Medtr5g024977, Medtr5g025390, Medtr5g029640, Medtr5g035040, Medtr5g035050, Medtr5g061610, Medtr5g063080, Medtr5g063720, Medtr5g066550,
Medtr5g083360, Medtr5g091640, Medtr5g091760, Medtr6g011110, Medtr6g013530, Medtr6g032770, Medtr6g052980, Medtr6g070890, Medtr6g478000, Medtr7g007400, Medtr7g009440, Medtr7g028415, Medtr7g028710, Medtr7g052160, Medtr7g068250, Medtr7g068290, Medtr7g083035, Medtr7g086630, Medtr7g094010, Medtr7g099375, Medtr7g106090, Medtr7g108600, Medtr7g113100, Medtr8g005960, Medtr8g007325,
Medtr8g009840, Medtr8g013920, Medtr8g023610, Medtr8g033250, Medtr8g098915, Medtr8g100085, Medtr8g107290, Medtr8g447010, Medtr8g466560
